# Purine metabolism - Pseudorca crassidens (false killer whale)
KEGG pathway pcrs00230
Organism: Pseudorca crassidens (false killer whale)
The steps and any description are KEGG's general ones. This genome's genes are matched to them by orthology.
Only part of this genome's gene assignments is listed here.
Class: Metabolism > Nucleotide metabolism

## Guanine ribonucleotide degradation, GMP => Urate (module M00959, partly present)
Step 1: GMP => Guanosine. GMP + H2O <=> Guanosine + Orthophosphate (R01227, EC 3.1.3.5). Catalysed by 5'-nucleotidase: NT5C1B (137205437), NT5DC4 (137205787), NT5C2 (137208814), NT5M (137211709), NT5C (137212109), NT5C1A (137218567).
Step 2: Guanosine <=> Guanine. Reaction R02147.
Step 3: Guanine => Xanthine. Reaction R01676.
Step 4: Xanthine => Urate. Xanthine + NAD+ + H2O <=> Urate + NADH + H+ (R02103, EC 1.17.1.4). Catalysed by xanthine dehydrogenase/oxidase: XDH (137205308). Alternatively: Xanthine + H2O + Oxygen <=> Urate + Hydrogen peroxide (R02107, EC 1.17.3.2). Catalysed by xanthine dehydrogenase/oxidase: XDH.

## Further reactions
  5-Phosphoribosylamine => 5'-Phosphoribosylglycinamide. ATP + 5-Phosphoribosylamine + Glycine <=> ADP + Orthophosphate + 5'-Phosphoribosylglycinamide (R04144, EC 6.3.4.13). Catalysed by phosphoribosylamine--glycine ligase / phosphoribosylglycinamide formyltransferase / phosphoribosylformylglycinamidine cyclo-ligase: GART (137225405).
  5'-Phosphoribosylglycinamide => 5'-Phosphoribosyl-N-formylglycinamide. 10-Formyltetrahydrofolate + 5'-Phosphoribosylglycinamide <=> Tetrahydrofolate + 5'-Phosphoribosyl-N-formylglycinamide (R04325, EC 2.1.2.2). Catalysed by phosphoribosylamine--glycine ligase / phosphoribosylglycinamide formyltransferase / phosphoribosylformylglycinamidine cyclo-ligase: GART.
  5'-Phosphoribosyl-N-formylglycinamide => 2-(Formamido)-N1-(5'-phosphoribosyl)acetamidine. ATP + 5'-Phosphoribosyl-N-formylglycinamide + L-Glutamine + H2O <=> ADP + Orthophosphate + 2-(Formamido)-N1-(5'-phosphoribosyl)acetamidine + L-Glutamate (R04463, EC 6.3.5.3). Catalysed by phosphoribosylformylglycinamidine synthase: PFAS (137212237).
  2-(Formamido)-N1-(5'-phosphoribosyl)acetamidine => Aminoimidazole ribotide. ATP + 2-(Formamido)-N1-(5'-phosphoribosyl)acetamidine <=> ADP + Orthophosphate + Aminoimidazole ribotide (R04208, EC 6.3.3.1). Catalysed by phosphoribosylamine--glycine ligase / phosphoribosylglycinamide formyltransferase / phosphoribosylformylglycinamidine cyclo-ligase: GART.
  IMP => Inosine. IMP + H2O <=> Inosine + Orthophosphate (R01126, EC 3.1.3.5). Catalysed by 5'-nucleotidase: NT5C1B, NT5DC4, NT5C2, NT5M, NT5C, NT5C1A.
  AMP => Adenosine. AMP + H2O <=> Adenosine + Orthophosphate (R00183, EC 3.1.3.5). Catalysed by 5'-nucleotidase: NT5C1B, NT5DC4, NT5C2, NT5M, NT5C, NT5C1A.
  Hypoxanthine => Xanthine. Hypoxanthine + NAD+ + H2O <=> Xanthine + NADH + H+ (R01768, EC 1.17.1.4). Catalysed by xanthine dehydrogenase/oxidase: XDH.
  Hypoxanthine => Xanthine. Hypoxanthine + Oxygen + H2O <=> Xanthine + Hydrogen peroxide (R01769, EC 1.17.3.2). Catalysed by xanthine dehydrogenase/oxidase: XDH.
  IMP => N6-(1,2-Dicarboxyethyl)-AMP. GTP + IMP + L-Aspartate <=> GDP + Orthophosphate + N6-(1,2-Dicarboxyethyl)-AMP (R01135, EC 6.3.4.4). Catalysed by adenylosuccinate synthase: ADSS1 (137211212), ADSS2 (137220029).
  Xanthosine 5'-phosphate => GMP. ATP + Xanthosine 5'-phosphate + Ammonia <=> AMP + Diphosphate + GMP (R01230, EC 6.3.5.2). Catalysed by GMP synthase (glutamine-hydrolysing): GMPS (137224836).
  Xanthosine 5'-phosphate => GMP. ATP + Xanthosine 5'-phosphate + L-Glutamine + H2O <=> AMP + Diphosphate + GMP + L-Glutamate (R01231, EC 6.3.5.2). Catalysed by GMP synthase (glutamine-hydrolysing): GMPS.
  Hypoxanthine => IMP. IMP + Diphosphate <=> Hypoxanthine + 5-Phospho-alpha-D-ribose 1-diphosphate (R01132, EC 2.4.2.8). Catalysed by hypoxanthine phosphoribosyltransferase: HPRT1 (137216357).
  dAMP <=> Deoxyadenosine. dAMP + H2O <=> Deoxyadenosine + Orthophosphate (R02088, EC 3.1.3.5). Catalysed by 5'-nucleotidase: NT5C1B, NT5DC4, NT5C2, NT5M, NT5C, NT5C1A.
  Adenine => 8-Hydroxyadenine. Adenine + NAD+ + H2O <=> 8-Hydroxyadenine + NADH + H+ (R12987, EC 1.17.1.4). Catalysed by xanthine dehydrogenase/oxidase: XDH.
  8-Hydroxyadenine => 2,8-Dihydroxyadenine. 8-Hydroxyadenine + NAD+ + H2O <=> 2,8-Dihydroxyadenine + NADH + H+ (R12988, EC 1.17.1.4). Catalysed by xanthine dehydrogenase/oxidase: XDH.
  8-Hydroxyadenine => 2,8-Dihydroxyadenine. 8-Hydroxyadenine + H2O + Oxygen <=> 2,8-Dihydroxyadenine + Hydrogen peroxide (R12990, EC 1.17.3.2). Catalysed by xanthine dehydrogenase/oxidase: XDH.
  Adenine => 8-Hydroxyadenine. Adenine + H2O + Oxygen <=> 8-Hydroxyadenine + Hydrogen peroxide (R12989, EC 1.17.3.2). Catalysed by xanthine dehydrogenase/oxidase: XDH.
  Adenosine <=> AMP. ATP + Adenosine <=> ADP + AMP (R00185, EC 2.7.1.20). Catalysed by adenosine kinase: ADK (137209174).
  Xanthine => Xanthosine 5'-phosphate. Xanthosine 5'-phosphate + Diphosphate <=> Xanthine + 5-Phospho-alpha-D-ribose 1-diphosphate (R02142, EC 2.4.2.8). Catalysed by hypoxanthine phosphoribosyltransferase: HPRT1.
  Xanthosine 5'-phosphate => Xanthosine. Xanthosine 5'-phosphate + H2O <=> Xanthosine + Orthophosphate (R02719, EC 3.1.3.5). Catalysed by 5'-nucleotidase: NT5C1B, NT5DC4, NT5C2, NT5M, NT5C, NT5C1A.
  ADP => dADP. dADP + Thioredoxin disulfide + H2O <=> Thioredoxin + ADP (R02017, EC 1.17.4.1). Catalysed by ribonucleoside-diphosphate reductase subunit M2: RRM2 (137205470), RRM2B (137210014).
  ATP => AMP. ATP + H2O <=> AMP + Diphosphate (R00087, EC 3.6.1.9). Catalysed by ectonucleotide pyrophosphatase/phosphodiesterase family member 1/3: ENPP1 (137204535), ENPP3 (137204971).
  ATP => 3',5'-Cyclic AMP. ATP <=> 3',5'-Cyclic AMP + Diphosphate (R00089, EC 4.6.1.1). Catalysed by adenylate cyclase 1: ADCY1 (137228800); adenylate cyclase 5: ADCY5 (137225125).
  3',5'-Cyclic AMP => AMP. 3',5'-Cyclic AMP + H2O <=> AMP (R00191, EC 3.1.4.17, 3.1.4.53). Catalysed by cAMP-specific phosphodiesterase 4: PDE4B (137218832), PDE4D (137221313), PDE4C (137222271), PDE4A (137222473); calcium/calmodulin-dependent 3',5'-cyclic nucleotide phosphodiesterase: PDE1B (137202019), PDE1A (137226442), PDE1C (137229168); high affinity cAMP-specific and IBMX-insensitive 3',5'-cyclic phosphodiesterase 8: PDE8A (137202370), PDE8B (137221411); cAMP and cAMP-inhibited cGMP 3',5'-cyclic phosphodiesterase 10: PDE10A (137204354).
  GMP => IMP. IMP + Ammonia + NADP+ <=> GMP + NADPH + H+ (R01134, EC 1.7.1.7). Catalysed by GMP reductase: GMPR (137231588).
  Guanine => GMP. GMP + Diphosphate <=> Guanine + 5-Phospho-alpha-D-ribose 1-diphosphate (R01229, EC 2.4.2.8). Catalysed by hypoxanthine phosphoribosyltransferase: HPRT1.
  GDP => dGDP. dGDP + Thioredoxin disulfide + H2O <=> GDP + Thioredoxin (R02019, EC 1.17.4.1). Catalysed by ribonucleoside-diphosphate reductase subunit M2: RRM2, RRM2B.
  dGMP <=> Deoxyguanosine. dGMP + H2O <=> Deoxyguanosine + Orthophosphate (R01968, EC 3.1.3.5). Catalysed by 5'-nucleotidase: NT5C1B, NT5DC4, NT5C2, NT5M, NT5C, NT5C1A.
  GTP => GMP. GTP + H2O <=> GMP + Diphosphate (R00426, EC 3.6.1.9). Catalysed by ectonucleotide pyrophosphatase/phosphodiesterase family member 1/3: ENPP1, ENPP3.
  GTP => 3',5'-Cyclic GMP. GTP <=> 3',5'-Cyclic GMP + Diphosphate (R00434, EC 4.6.1.1, 4.6.1.2). Catalysed by adenylate cyclase 1: ADCY1; adenylate cyclase 5: ADCY5; guanylate cyclase soluble subunit alpha: GUCY1A1 (137224109), GUCY1A2 (137230814); heat-stable enterotoxin receptor: GUCY2C (137201666); guanylate cyclase 2D/E: GUCY2D (137211705).
  3',5'-Cyclic GMP => GMP. 3',5'-Cyclic GMP + H2O <=> GMP (R01234, EC 3.1.4.17, 3.1.4.35). Catalysed by rod cGMP-specific 3',5'-cyclic phosphodiesterase subunit alpha: PDE6A (137220839); calcium/calmodulin-dependent 3',5'-cyclic nucleotide phosphodiesterase: PDE1B, PDE1A, PDE1C; rod cGMP-specific 3',5'-cyclic phosphodiesterase subunit beta: PDE6B (137223062); cone cGMP-specific 3',5'-cyclic phosphodiesterase subunit alpha': PDE6C (137208976); retinal rod rhodopsin-sensitive cGMP 3',5'-cyclic phosphodiesterase subunit delta: PDE6D (137226102); retinal cone rhodopsin-sensitive cGMP 3',5'-cyclic phosphodiesterase subunit gamma: PDE6H (137202774); cGMP-specific 3',5'-cyclic phosphodiesterase: PDE5A (137223453); cAMP and cAMP-inhibited cGMP 3',5'-cyclic phosphodiesterase 10: PDE10A.
  P1,P3-Bis(5'-adenosyl) triphosphate => ADP. P1,P3-Bis(5'-adenosyl) triphosphate + H2O <=> ADP + AMP (R00187, EC 3.6.1.29). Catalysed by bis(5'-adenosyl)-triphosphatase: FHIT (137232602); ectonucleotide pyrophosphatase/phosphodiesterase family member 4: ENPP4 (137231917).
  ADP-ribose => D-Ribose 5-phosphate. ADP-ribose + H2O <=> AMP + D-Ribose 5-phosphate (R01054, EC 3.6.1.13). Catalysed by ADP-ribose diphosphatase / 8-oxo-dGDP phosphatase / ADP-D-ribose pyrophosphorylase: NUDT5 (137204021).
  alpha-D-Ribose 1-phosphate <=> D-Ribose 5-phosphate (R01057, EC 5.4.2.2). Catalysed by phosphoglucomutase: PGM1 (137218815).

## Modules complete in this genome
  Adenine ribonucleotide biosynthesis, IMP => ADP,ATP (M00049)
